Lysine metabolism in Clostridium baratii ERR1022470
Subsystem of AGORA2 Clostridium baratii ERR1022470, a genome-scale metabolic model of Clostridium baratii ERR1022470, version 2.01. It holds 6 reactions and 6 genes.

reaction | equation | compartment | EC | gene rule | PMID
ACEDIPIT: Acetyl-L,L-diaminopimelate aminotransferase | 2-Oxoglutarate + N6-Acetyl-LL-2,6-diaminoheptanedioate ⇌ N Acetyl L 2 amino 6 oxopimelate + L-glutamate | cytosol | 2.6.1.- | ERR1022470.contigs.RAST.CDS.2863 | -
DAPDAi: N-acetyl-L,L-diaminopimelate deacetylase irreversible | H2O + N6-Acetyl-LL-2,6-diaminoheptanedioate → LL-2,6-Diaminoheptanedioate + Acetate | cytosol | - | ERR1022470.contigs.RAST.CDS.1987 or ERR1022470.contigs.RAST.CDS.1742 | -
DAPE: diaminopimelate epimerase | LL-2,6-Diaminoheptanedioate ⇌ meso-2,6-Diaminoheptanedioate | cytosol | 5.1.1.7 | ERR1022470.contigs.RAST.CDS.2489 | -
DAPDC: diaminopimelate decarboxylase | meso-2,6-Diaminoheptanedioate + H+ → CO2 + L-lysine | cytosol | 4.1.1.20 | ERR1022470.contigs.RAST.CDS.2149 | -
HCITS: homocitrate synthase | Acetyl-CoA + 2-Oxoglutarate + H2O → CoA + H+ + Homocitrate | cytosol | 2.3.3.14 | ERR1022470.contigs.RAST.CDS.671 | -
L2A6ODs: L-2-Amino-6-oxopimelate conversion to 2,3,4,5-Tetrahydrodipicolinate (spontaneous) | L-2-Amino-6-oxopimelate → H2O + H+ + 2,3,4,5-Tetrahydrodipicolinate | cytosol | - | - | -